L-proline degradation into L-glutamate in Salegentibacter mishustinae

Class: Amino-acid degradation. Proteins placed by automatic annotation (unreviewed entries).

Sub-pathway: L-glutamate from L-proline
Step 2 of 2: L-glutamate gamma-semialdehyde dehydrogenase (EC 1.2.1.88). Genes: APR42_01770 (A0A0Q9ZLI6)
  L-glutamate 5-semialdehyde + NAD(+) + H2O = L-glutamate + NADH + 2 H(+) [RHEA:30235]
